Phospholipid metabolism in Zavarzinia aquatilis

Class: Lipid metabolism. Proteins placed by automatic annotation (unreviewed entries).

Member: acyl phosphate:glycerol-3-phosphate acyltransferase (EC 2.3.1.275). Genes: plsY (DKG74_08160, A0A317ECW5)
  an acyl phosphate + sn-glycerol 3-phosphate = a 1-acyl-sn-glycero-3-phosphate + phosphate [RHEA:34075]
Member: phosphate acyltransferase (EC 2.3.1.274). Genes: plsX (DKG74_17765, A0A317DY34)
  a fatty acyl-[ACP] + phosphate = an acyl phosphate + holo-[ACP] [RHEA:42292]
